MapMan bin: Chromatin organisation > post-translational histone modification > histone acetylation > NuA4 histone acetyltransferase complex > assembly platform > platform component EAF1
Species: Physcomitrium patens
Database: MapMan bin assignment (PLAZA 5.0)
Identifier: 12.3.1.1.2.1
Parent bin: Chromatin organisation > post-translational histone modification > histone acetylation > NuA4 histone acetyltransferase complex > assembly platform

Genes assigned to this bin (6):
- LOC112278035 (chromatin modification-related protein EAF1 B)
- LOC112281003 (uncharacterized LOC112281003)
- LOC112284602 (uncharacterized LOC112284602)
- Pp3c26_13270
- Pp3c26_13274
- Pp3c26_13463
